Phenylalanine, tyrosine and tryptophan biosynthesis in Paratractidigestivibacter faecalis
Subsystem of 2292441.3 (emmamglass/ProbioticsAndWomensHealth), a genome-scale metabolic model of Paratractidigestivibacter faecalis. It holds 13 reactions and 17 genes.
The model file names no subsystems; reactions are grouped by the subsystem or pathway that their identifiers have in BiGG, VMH, KEGG or MetaCyc, so a group may be only a fragment of its pathway.
Identifiers like alq:C7Y71_000395 are KEGG genes, often of other species, which seem to stand in for this genome's matching genes.

1. L-Arogenate hydro-lyase (decarboxylating) (rxn19253_c), EC 4.2.1.51, 4.2.1.91
   Pretyrosine + H+ -> L-Phenylalanine + H2O + CO2  (cytosol)
   Genes: alq:C7Y71_000395 or ncb:C0V82_24565 or bbay:A4V04_08065 or ols:Olsu_0846 or ful:C4N20_13790

2. Shikimate 5-Dehydrogenase (rxn27110_c), EC 1.1.1.25, 1.1.1.282
   Shikimate + NADP <-> NADPH + H+ + 3-Dehydroshikimate  (cytosol)
   Genes: ols:Olsu_0845

3. 3-DEHYDROQUINATE-DEHYDRATASE-RXN (rxn30580_c), EC 4.2.1.10
   5-Dehydroquinate <-> 3-Dehydroshikimate + H2O  (cytosol)
   Genes: ols:Olsu_0844

4. Dahpsyn-Rxn.N (rxn38069_c), EC 2.5.1.54, 4.1.2.15
   H2O + Phosphoenolpyruvate + D-Erythrose4-phosphate -> Phosphate + DAHP  (cytosol)
   Genes: caer:CSV91_06045 or ols:Olsu_0851

5. 3-Dehydroquinate-Synthase-Rxn.D (rxn32559_c), EC 4.2.3.4
   DAHP -> Phosphate + 5-Dehydroquinate  (cytosol)
   Genes: cgo:Corgl_0997 or ols:Olsu_0849

6. ANPRT (rxn38274_c), EC 2.4.2.18
   Anthranilate + PRPP -> N-5-phosphoribosyl-anthranilate + PPi + H+  (cytosol)
   Genes: daa:AKL17_1428

7. L-arogenate:2-oxoglutarate aminotransferase (rxn37694_c), EC 2.6.1.57, 2.6.1.78
   Oxaloacetate + Pretyrosine <-> L-Aspartate + Prephenate  (cytosol)
   Genes: mdv:C5Q96_00430

8. Prephenate Dehydratase (rxn33346_c), EC 4.2.1.51, 4.2.1.91
   Prephenate + H+ -> Phenylpyruvate + H2O + CO2  (cytosol)
   Genes: alq:C7Y71_000395 or ncb:C0V82_24565 or bbay:A4V04_08065 or ols:Olsu_0846 or ful:C4N20_13790

9. Prephenate Dehydrogenase (rxn33078_c), EC 1.3.1.12
   NAD + Prephenate -> NADH + CO2 + p-hydroxyphenylpyruvate  (cytosol)
   Genes: ols:Olsu_0850

10. ATP:shikimate 3-phosphotransferase (rxn38710_c), EC 2.7.1.71
   ATP + Shikimate <-> ADP + H+ + 3-phosphoshikimate  (cytosol)
   Genes: olo:ADJ70_09850

11. 3-Phosphoshikimate 1-Carboxyvinyltransferase (rxn33166_c), EC 2.5.1.19
   3-phosphoshikimate + Phosphoenolpyruvate -> Phosphate + 5-O--1-Carboxyvinyl-3-phosphoshikimate  (cytosol)
   Genes: ols:Olsu_0848

12. Chorismate Synthase (rxn32460_c), EC 4.2.3.5
   5-O--1-Carboxyvinyl-3-phosphoshikimate -> Chorismate + Phosphate  (cytosol)
   Genes: ols:Olsu_0847

13. Chorismate Mutase (rxn33299_c), EC 5.4.99.5
   Chorismate -> Prephenate  (cytosol)
   Genes: ols:Olsu_0846

Genes: ols:Olsu_0844, alq:C7Y71_000395, ncb:C0V82_24565, bbay:A4V04_08065, ols:Olsu_0846, ful:C4N20_13790, ols:Olsu_0845, cgo:Corgl_0997, ols:Olsu_0849, caer:CSV91_06045, ols:Olsu_0851, ols:Olsu_0847, daa:AKL17_1428, ols:Olsu_0850, mdv:C5Q96_00430, ols:Olsu_0848, olo:ADJ70_09850